Organism: Vibrio ruber DSM 16370. Proteins placed by automatic annotation (unreviewed entries).

Member: pyruvate, water dikinase (EC 2.7.9.2). Genes: ppsA_1 (VR7878_01287, A0A1R4LG43)
  pyruvate + ATP + H2O = phosphoenolpyruvate + AMP + phosphate + 2 H(+) [RHEA:11364]
Member: glucose-6-phosphate isomerase (EC 5.3.1.9). Genes: pgi (VR7878_03969, A0A1R4LU81)
  alpha-D-glucose 6-phosphate = beta-D-fructose 6-phosphate [RHEA:11816]
Member: triose-phosphate isomerase (EC 5.3.1.1). Genes: tpiA (VR7878_02316, A0A1R4LLF7)
  D-glyceraldehyde 3-phosphate = dihydroxyacetone phosphate [RHEA:18585]
Member: phosphoenolpyruvate carboxykinase (ATP) (EC 4.1.1.49). Genes: pckA (VR7878_02919, A0A1R4LPM8)
  oxaloacetate + ATP = phosphoenolpyruvate + ADP + CO2 [RHEA:18617]

Pathway: gluconeogenesis (carbohydrate biosynthesis) in Vibrio ruber DSM 16370.
